Organism: Mus musculus (translated from human by orthology)
Evidence: text mining, prediction, high-throughput screens or automatic expansion of pathway diagrams; not curated as such by hand

Text-mined or predicted regulation:
- Klf4 (Krueppel-like factor 4) induces transcription of [this gene product] [GEREDB; PMID 18469187]
- Transcription factors without a cited paper, each regulates transcription of [this gene product]: Atf1 [RegNetwork, TRED, DoRothEA confidence D]; Bcl11a, Ebf1, Ep300, Irf4, Pax5, Sp1, Spi1 [ENCODE-distal]; Cebpa, Ctcf, Egr1, Esr1, Ets1, Fos, Foxa1, Gata3, Hnf4a, Stat1, Tfap2c [PAZAR, DoRothEA confidence D]

Target: Aqp3
Identifier: Q8R2N1
Protein name: Aquaporin-3